Organism: Glaciihabitans arcticus. Proteins placed by automatic annotation (unreviewed entries).

Sub-pathway: dUMP from dCTP
Step 1 of 1: dCTP deaminase (dUMP-forming) (EC 3.5.4.30). Genes: dcd (EYE40_12245, A0A4Q9GTQ0)
  dCTP + 2 H2O = dUMP + NH4(+) + diphosphate [RHEA:19205]

Sub-pathway: dUMP from dCTP (dUTP route)
Step 2 of 2: dUTP diphosphatase (EC 3.6.1.23). Genes: dut (EYE40_05090, A0A4Q9GRT9)
  dUTP + H2O = dUMP + diphosphate + H(+) [RHEA:10248]

Pathway: dUMP biosynthesis (pyrimidine metabolism) in Glaciihabitans arcticus.
